Clusters of the STRING functional association network
Organism: Puccinia coronata

Mixed, incl. Fructose metabolism, and Alcohol dehydrogenase (NAD+) activity: PCANC_27480 (Uncharacterized protein); PCANC_01609 (Aldedh domain-containing protein); PCANC_27137 (Aldedh domain-containing protein); PCANC_24963 (Uncharacterized protein); PCANC_13264 (Uncharacterized protein); PCANC_17823 (Uncharacterized protein); PCANC_21713 (Aldo_ket_red domain-containing protein); PCANC_17650 (Aldedh domain-containing protein); PCANC_20621 (Uncharacterized protein); PCANC_01651 (Uncharacterized protein); PCANC_04081 (Uncharacterized protein); PCANC_11661 (Aldedh domain-containing protein); PCANC_07404 (Fe-ADH domain-containing protein); PCANC_00949 (Uncharacterized protein); PCANC_24878 (Uncharacterized protein); PCANC_19731 (Aldedh domain-containing protein); PCANC_01866 (Uncharacterized protein); PCANC_17203 (Aldo_ket_red domain-containing protein); PCANC_19852 (Uncharacterized protein); PCANC_20394 (Uncharacterized protein); PCANC_15202 (Aldo_ket_red domain-containing protein); PCANC_15209 (Uncharacterized protein); PCANC_17147 (Uncharacterized protein); PCANC_12864 (S-(hydroxymethyl)glutathione dehydrogenase); PCANC_06422 (Fe-ADH domain-containing protein); PCANC_07951 (Uncharacterized protein); PCANC_06253 (S-(hydroxymethyl)glutathione dehydrogenase); PCANC_11287 (PKS_ER domain-containing protein); PCANC_11912 (Uncharacterized protein); PCANC_00170 (Uncharacterized protein); PCANC_00657 (PKS_ER domain-containing protein)
Fructose metabolism, and Alcohol dehydrogenase (NAD+) activity: PCANC_01609 (Aldedh domain-containing protein); PCANC_27137 (Aldedh domain-containing protein); PCANC_24963 (Uncharacterized protein); PCANC_21713 (Aldo_ket_red domain-containing protein); PCANC_17650 (Aldedh domain-containing protein); PCANC_20621 (Uncharacterized protein); PCANC_01651 (Uncharacterized protein); PCANC_04081 (Uncharacterized protein); PCANC_11661 (Aldedh domain-containing protein); PCANC_07404 (Fe-ADH domain-containing protein); PCANC_00949 (Uncharacterized protein); PCANC_24878 (Uncharacterized protein); PCANC_19731 (Aldedh domain-containing protein); PCANC_01866 (Uncharacterized protein); PCANC_17203 (Aldo_ket_red domain-containing protein); PCANC_19852 (Uncharacterized protein); PCANC_20394 (Uncharacterized protein); PCANC_15202 (Aldo_ket_red domain-containing protein); PCANC_15209 (Uncharacterized protein); PCANC_12864 (S-(hydroxymethyl)glutathione dehydrogenase); PCANC_06422 (Fe-ADH domain-containing protein); PCANC_07951 (Uncharacterized protein); PCANC_06253 (S-(hydroxymethyl)glutathione dehydrogenase); PCANC_11287 (PKS_ER domain-containing protein); PCANC_11912 (Uncharacterized protein); PCANC_00170 (Uncharacterized protein)
Alcohol dehydrogenase (NAD+) activity, and Aldehyde dehydrogenase, cysteine active site: PCANC_01609 (Aldedh domain-containing protein); PCANC_27137 (Aldedh domain-containing protein); PCANC_17650 (Aldedh domain-containing protein); PCANC_11661 (Aldedh domain-containing protein); PCANC_07404 (Fe-ADH domain-containing protein); PCANC_00949 (Uncharacterized protein); PCANC_19731 (Aldedh domain-containing protein); PCANC_19852 (Uncharacterized protein); PCANC_20394 (Uncharacterized protein); PCANC_12864 (S-(hydroxymethyl)glutathione dehydrogenase); PCANC_06422 (Fe-ADH domain-containing protein); PCANC_06253 (S-(hydroxymethyl)glutathione dehydrogenase); PCANC_11287 (PKS_ER domain-containing protein); PCANC_00170 (Uncharacterized protein)
Alcohol dehydrogenase (NAD+) activity, and Metabolism of serotonin: PCANC_01609 (Aldedh domain-containing protein); PCANC_07404 (Fe-ADH domain-containing protein); PCANC_19731 (Aldedh domain-containing protein); PCANC_19852 (Uncharacterized protein); PCANC_12864 (S-(hydroxymethyl)glutathione dehydrogenase); PCANC_06422 (Fe-ADH domain-containing protein); PCANC_06253 (S-(hydroxymethyl)glutathione dehydrogenase); PCANC_11287 (PKS_ER domain-containing protein)
Aldehyde dehydrogenase, cysteine active site, and Choline metabolic process: PCANC_27137 (Aldedh domain-containing protein); PCANC_17650 (Aldedh domain-containing protein); PCANC_11661 (Aldedh domain-containing protein); PCANC_00949 (Uncharacterized protein); PCANC_00170 (Uncharacterized protein)
Fructose biosynthesis, and DhaK domain: PCANC_24963 (Uncharacterized protein); PCANC_21713 (Aldo_ket_red domain-containing protein); PCANC_20621 (Uncharacterized protein); PCANC_01651 (Uncharacterized protein); PCANC_04081 (Uncharacterized protein); PCANC_24878 (Uncharacterized protein); PCANC_01866 (Uncharacterized protein); PCANC_17203 (Aldo_ket_red domain-containing protein); PCANC_15202 (Aldo_ket_red domain-containing protein); PCANC_15209 (Uncharacterized protein); PCANC_07951 (Uncharacterized protein); PCANC_11912 (Uncharacterized protein)
Fructose biosynthesis, and DhaK domain: PCANC_24963 (Uncharacterized protein); PCANC_21713 (Aldo_ket_red domain-containing protein); PCANC_01866 (Uncharacterized protein); PCANC_15202 (Aldo_ket_red domain-containing protein); PCANC_15209 (Uncharacterized protein); PCANC_11912 (Uncharacterized protein)
Aldo-keto reductase, and Sulfur compound metabolic process: PCANC_27576 (Uncharacterized protein); PCANC_12802 (Uncharacterized protein); PCANC_16077 (Aldo_ket_red domain-containing protein); PCANC_20380 (Aldo_ket_red domain-containing protein); PCANC_15439 (Uncharacterized protein); PCANC_13743 (Uncharacterized protein)
Phosphoglycolate phosphatase activity, and Wax and plasmalogen biosynthesis: PCANC_20168 (PB1 domain-containing protein); PCANC_16831 (4-nitrophenylphosphatase); PCANC_22059 (Uncharacterized protein); PCANC_22058 (Uncharacterized protein); PCANC_01668 (4-nitrophenylphosphatase)
Mixed, incl. UDP-glucuronosyl/UDP-glucosyltransferase, and Glucocorticoid biosynthesis: PCANC_23941 (MBOAT_2 domain-containing protein); PCANC_22216 (Glyco_transf_28 domain-containing protein); PCANC_23235 (Uncharacterized protein); PCANC_26364 (Uncharacterized protein); PCANC_21774 (Uncharacterized protein); PCANC_05245 (Uncharacterized protein); PCANC_17149 (Uncharacterized protein); PCANC_15653 (Glyco_transf_28 domain-containing protein); PCANC_12337 (PH domain-containing protein); PCANC_09731 (MBOAT_2 domain-containing protein); PCANC_09767 (Uncharacterized protein); PCANC_04575 (ENDO3c domain-containing protein)
Mixed, incl. Glucocorticoid biosynthesis, and HhH-GPD domain: PCANC_23941 (MBOAT_2 domain-containing protein); PCANC_22216 (Glyco_transf_28 domain-containing protein); PCANC_23235 (Uncharacterized protein); PCANC_05245 (Uncharacterized protein); PCANC_09731 (MBOAT_2 domain-containing protein); PCANC_04575 (ENDO3c domain-containing protein)
Mixed, incl. Mediator complex, and Cytochrome P450: PCANC_28805 (Uncharacterized protein); PCANC_25295 (Uncharacterized protein); PCANC_28435 (START domain-containing protein); PCANC_02077 (Uncharacterized protein); PCANC_27645 (Uncharacterized protein); PCANC_23329 (Uncharacterized protein); PCANC_26656 (Uncharacterized protein); PCANC_08893 (Uncharacterized protein); PCANC_21119 (Mediator of RNA polymerase II transcription subunit 21); PCANC_00545 (Uncharacterized protein); PCANC_19154 (Uncharacterized protein); MED6 (Mediator of RNA polymerase II transcription subunit 6); MED17 (Mediator of RNA polymerase II transcription subunit 17); PCANC_21131 (Uncharacterized protein); PCANC_04599 (Protein kinase domain-containing protein); PCANC_08220 (Mediator of RNA polymerase II transcription subunit 14); PCANC_10375 (Uncharacterized protein); PCANC_16410 (Mediator of RNA polymerase II transcription subunit 31); PCANC_16168 (Uncharacterized protein); PCANC_12554 (Uncharacterized protein); PCANC_09030 (Uncharacterized protein); PCANC_08450 (Uncharacterized protein); PCANC_09279 (AMP-binding domain-containing protein); PCANC_05421 (Uncharacterized protein); PCANC_00286 (Uncharacterized protein); PCANC_23303 (Uncharacterized protein); PCANC_27738 (Uncharacterized protein); PCANC_21789 (Cellulase domain-containing protein); PCANC_24976 (Uncharacterized protein); PCANC_23412 (Mediator of RNA polymerase II transcription subunit 7); PCANC_16719 (acidPPc domain-containing protein); MED17-2 (Mediator of RNA polymerase II transcription subunit 17); PCANC_15058 (Uncharacterized protein); MED6-2 (Mediator of RNA polymerase II transcription subunit 6); PCANC_19449 (Uncharacterized protein); PCANC_12606 (AMP-binding domain-containing protein); PCANC_15646 (START domain-containing protein); PCANC_14459 (acidPPc domain-containing protein); PCANC_10836 (Uncharacterized protein); PCANC_13421 (Mediator of RNA polymerase II transcription subunit 31); PCANC_10127 (Uncharacterized protein); PCANC_09718 (START domain-containing protein); PCANC_08522 (Uncharacterized protein); PCANC_07881 (Uncharacterized protein); PCANC_15462 (Uncharacterized protein); PCANC_08405 (Mediator of RNA polymerase II transcription subunit 14); PCANC_10298 (Uncharacterized protein); PCANC_06655 (Uncharacterized protein); PCANC_04325 (Mediator of RNA polymerase II transcription subunit 21); PCANC_03675 (Uncharacterized protein); PCANC_02114 (Uncharacterized protein); PCANC_02104 (Uncharacterized protein); PCANC_02144 (Uncharacterized protein); PCANC_01559 (Uncharacterized protein); MED4 (Mediator of RNA polymerase II transcription subunit 4); PCANC_01452 (Uncharacterized protein); PCANC_02601 (AMP-binding domain-containing protein); PCANC_00725 (Uncharacterized protein); MED10 (Mediator of RNA polymerase II transcription subunit 10)
Mixed, incl. Mediator complex, and AMP-binding enzyme, C-terminal domain superfamily: PCANC_28805 (Uncharacterized protein); PCANC_25295 (Uncharacterized protein); PCANC_28435 (START domain-containing protein); PCANC_27645 (Uncharacterized protein); PCANC_23329 (Uncharacterized protein); PCANC_26656 (Uncharacterized protein); PCANC_21119 (Mediator of RNA polymerase II transcription subunit 21); PCANC_00545 (Uncharacterized protein); PCANC_19154 (Uncharacterized protein); MED6 (Mediator of RNA polymerase II transcription subunit 6); MED17 (Mediator of RNA polymerase II transcription subunit 17); PCANC_04599 (Protein kinase domain-containing protein); PCANC_08220 (Mediator of RNA polymerase II transcription subunit 14); PCANC_10375 (Uncharacterized protein); PCANC_16410 (Mediator of RNA polymerase II transcription subunit 31); PCANC_16168 (Uncharacterized protein); PCANC_12554 (Uncharacterized protein); PCANC_09030 (Uncharacterized protein); PCANC_08450 (Uncharacterized protein); PCANC_09279 (AMP-binding domain-containing protein); PCANC_05421 (Uncharacterized protein); PCANC_00286 (Uncharacterized protein); PCANC_27738 (Uncharacterized protein); PCANC_21789 (Cellulase domain-containing protein); PCANC_23412 (Mediator of RNA polymerase II transcription subunit 7); PCANC_16719 (acidPPc domain-containing protein); MED17-2 (Mediator of RNA polymerase II transcription subunit 17); MED6-2 (Mediator of RNA polymerase II transcription subunit 6); PCANC_19449 (Uncharacterized protein); PCANC_12606 (AMP-binding domain-containing protein); PCANC_15646 (START domain-containing protein); PCANC_14459 (acidPPc domain-containing protein); PCANC_10836 (Uncharacterized protein); PCANC_13421 (Mediator of RNA polymerase II transcription subunit 31); PCANC_09718 (START domain-containing protein); PCANC_08522 (Uncharacterized protein); PCANC_07881 (Uncharacterized protein); PCANC_08405 (Mediator of RNA polymerase II transcription subunit 14); PCANC_06655 (Uncharacterized protein); PCANC_04325 (Mediator of RNA polymerase II transcription subunit 21); PCANC_03675 (Uncharacterized protein); PCANC_02114 (Uncharacterized protein); PCANC_02104 (Uncharacterized protein); PCANC_02144 (Uncharacterized protein); PCANC_01559 (Uncharacterized protein); MED4 (Mediator of RNA polymerase II transcription subunit 4); PCANC_01452 (Uncharacterized protein); PCANC_02601 (AMP-binding domain-containing protein); PCANC_00725 (Uncharacterized protein); MED10 (Mediator of RNA polymerase II transcription subunit 10)
Mixed, incl. Mediator complex, and AMP-binding enzyme, C-terminal domain superfamily: PCANC_28805 (Uncharacterized protein); PCANC_25295 (Uncharacterized protein); PCANC_28435 (START domain-containing protein); PCANC_27645 (Uncharacterized protein); PCANC_23329 (Uncharacterized protein); PCANC_26656 (Uncharacterized protein); PCANC_21119 (Mediator of RNA polymerase II transcription subunit 21); PCANC_00545 (Uncharacterized protein); PCANC_19154 (Uncharacterized protein); MED6 (Mediator of RNA polymerase II transcription subunit 6); MED17 (Mediator of RNA polymerase II transcription subunit 17); PCANC_04599 (Protein kinase domain-containing protein); PCANC_08220 (Mediator of RNA polymerase II transcription subunit 14); PCANC_10375 (Uncharacterized protein); PCANC_16410 (Mediator of RNA polymerase II transcription subunit 31); PCANC_12554 (Uncharacterized protein); PCANC_09279 (AMP-binding domain-containing protein); PCANC_05421 (Uncharacterized protein); PCANC_00286 (Uncharacterized protein); PCANC_27738 (Uncharacterized protein); PCANC_21789 (Cellulase domain-containing protein); PCANC_23412 (Mediator of RNA polymerase II transcription subunit 7); PCANC_16719 (acidPPc domain-containing protein); MED17-2 (Mediator of RNA polymerase II transcription subunit 17); MED6-2 (Mediator of RNA polymerase II transcription subunit 6); PCANC_12606 (AMP-binding domain-containing protein); PCANC_15646 (START domain-containing protein); PCANC_14459 (acidPPc domain-containing protein); PCANC_10836 (Uncharacterized protein); PCANC_13421 (Mediator of RNA polymerase II transcription subunit 31); PCANC_09718 (START domain-containing protein); PCANC_08522 (Uncharacterized protein); PCANC_07881 (Uncharacterized protein); PCANC_08405 (Mediator of RNA polymerase II transcription subunit 14); PCANC_06655 (Uncharacterized protein); PCANC_04325 (Mediator of RNA polymerase II transcription subunit 21); PCANC_03675 (Uncharacterized protein); PCANC_02114 (Uncharacterized protein); PCANC_02104 (Uncharacterized protein); PCANC_02144 (Uncharacterized protein); MED4 (Mediator of RNA polymerase II transcription subunit 4); PCANC_01452 (Uncharacterized protein); PCANC_02601 (AMP-binding domain-containing protein); PCANC_00725 (Uncharacterized protein); MED10 (Mediator of RNA polymerase II transcription subunit 10)
Mediator complex, and AMP-binding enzyme, C-terminal domain superfamily: PCANC_28805 (Uncharacterized protein); PCANC_25295 (Uncharacterized protein); PCANC_28435 (START domain-containing protein); PCANC_21119 (Mediator of RNA polymerase II transcription subunit 21); PCANC_00545 (Uncharacterized protein); PCANC_19154 (Uncharacterized protein); MED6 (Mediator of RNA polymerase II transcription subunit 6); MED17 (Mediator of RNA polymerase II transcription subunit 17); PCANC_04599 (Protein kinase domain-containing protein); PCANC_08220 (Mediator of RNA polymerase II transcription subunit 14); PCANC_10375 (Uncharacterized protein); PCANC_16410 (Mediator of RNA polymerase II transcription subunit 31); PCANC_12554 (Uncharacterized protein); PCANC_09279 (AMP-binding domain-containing protein); PCANC_05421 (Uncharacterized protein); PCANC_00286 (Uncharacterized protein); PCANC_21789 (Cellulase domain-containing protein); PCANC_23412 (Mediator of RNA polymerase II transcription subunit 7); PCANC_16719 (acidPPc domain-containing protein); MED17-2 (Mediator of RNA polymerase II transcription subunit 17); MED6-2 (Mediator of RNA polymerase II transcription subunit 6); PCANC_12606 (AMP-binding domain-containing protein); PCANC_15646 (START domain-containing protein); PCANC_14459 (acidPPc domain-containing protein); PCANC_10836 (Uncharacterized protein); PCANC_13421 (Mediator of RNA polymerase II transcription subunit 31); PCANC_09718 (START domain-containing protein); PCANC_08522 (Uncharacterized protein); PCANC_07881 (Uncharacterized protein); PCANC_08405 (Mediator of RNA polymerase II transcription subunit 14); PCANC_06655 (Uncharacterized protein); PCANC_04325 (Mediator of RNA polymerase II transcription subunit 21); PCANC_03675 (Uncharacterized protein); PCANC_02114 (Uncharacterized protein); PCANC_02104 (Uncharacterized protein); PCANC_02144 (Uncharacterized protein); MED4 (Mediator of RNA polymerase II transcription subunit 4); PCANC_01452 (Uncharacterized protein); PCANC_02601 (AMP-binding domain-containing protein); MED10 (Mediator of RNA polymerase II transcription subunit 10)
Mediator complex, and START domain: PCANC_28805 (Uncharacterized protein); PCANC_25295 (Uncharacterized protein); PCANC_28435 (START domain-containing protein); PCANC_21119 (Mediator of RNA polymerase II transcription subunit 21); PCANC_00545 (Uncharacterized protein); PCANC_19154 (Uncharacterized protein); MED6 (Mediator of RNA polymerase II transcription subunit 6); MED17 (Mediator of RNA polymerase II transcription subunit 17); PCANC_04599 (Protein kinase domain-containing protein); PCANC_08220 (Mediator of RNA polymerase II transcription subunit 14); PCANC_10375 (Uncharacterized protein); PCANC_16410 (Mediator of RNA polymerase II transcription subunit 31); PCANC_09279 (AMP-binding domain-containing protein); PCANC_05421 (Uncharacterized protein); PCANC_00286 (Uncharacterized protein); PCANC_21789 (Cellulase domain-containing protein); PCANC_23412 (Mediator of RNA polymerase II transcription subunit 7); PCANC_16719 (acidPPc domain-containing protein); MED17-2 (Mediator of RNA polymerase II transcription subunit 17); MED6-2 (Mediator of RNA polymerase II transcription subunit 6); PCANC_12606 (AMP-binding domain-containing protein); PCANC_15646 (START domain-containing protein); PCANC_14459 (acidPPc domain-containing protein); PCANC_13421 (Mediator of RNA polymerase II transcription subunit 31); PCANC_09718 (START domain-containing protein); PCANC_08522 (Uncharacterized protein); PCANC_07881 (Uncharacterized protein); PCANC_08405 (Mediator of RNA polymerase II transcription subunit 14); PCANC_06655 (Uncharacterized protein); PCANC_04325 (Mediator of RNA polymerase II transcription subunit 21); PCANC_02114 (Uncharacterized protein); PCANC_02104 (Uncharacterized protein); PCANC_02144 (Uncharacterized protein); MED4 (Mediator of RNA polymerase II transcription subunit 4); MED10 (Mediator of RNA polymerase II transcription subunit 10)
Mediator complex, and START domain: PCANC_25295 (Uncharacterized protein); PCANC_28435 (START domain-containing protein); PCANC_21119 (Mediator of RNA polymerase II transcription subunit 21); PCANC_00545 (Uncharacterized protein); MED6 (Mediator of RNA polymerase II transcription subunit 6); MED17 (Mediator of RNA polymerase II transcription subunit 17); PCANC_04599 (Protein kinase domain-containing protein); PCANC_08220 (Mediator of RNA polymerase II transcription subunit 14); PCANC_16410 (Mediator of RNA polymerase II transcription subunit 31); PCANC_09279 (AMP-binding domain-containing protein); PCANC_05421 (Uncharacterized protein); PCANC_00286 (Uncharacterized protein); PCANC_21789 (Cellulase domain-containing protein); PCANC_23412 (Mediator of RNA polymerase II transcription subunit 7); PCANC_16719 (acidPPc domain-containing protein); MED17-2 (Mediator of RNA polymerase II transcription subunit 17); MED6-2 (Mediator of RNA polymerase II transcription subunit 6); PCANC_12606 (AMP-binding domain-containing protein); PCANC_13421 (Mediator of RNA polymerase II transcription subunit 31); PCANC_09718 (START domain-containing protein); PCANC_08522 (Uncharacterized protein); PCANC_07881 (Uncharacterized protein); PCANC_08405 (Mediator of RNA polymerase II transcription subunit 14); PCANC_06655 (Uncharacterized protein); PCANC_04325 (Mediator of RNA polymerase II transcription subunit 21); PCANC_02114 (Uncharacterized protein); PCANC_02104 (Uncharacterized protein); MED4 (Mediator of RNA polymerase II transcription subunit 4); MED10 (Mediator of RNA polymerase II transcription subunit 10)
Mediator complex, and LIM-domain binding protein: PCANC_25295 (Uncharacterized protein); PCANC_21119 (Mediator of RNA polymerase II transcription subunit 21); PCANC_00545 (Uncharacterized protein); MED6 (Mediator of RNA polymerase II transcription subunit 6); MED17 (Mediator of RNA polymerase II transcription subunit 17); PCANC_04599 (Protein kinase domain-containing protein); PCANC_08220 (Mediator of RNA polymerase II transcription subunit 14); PCANC_16410 (Mediator of RNA polymerase II transcription subunit 31); PCANC_05421 (Uncharacterized protein); PCANC_00286 (Uncharacterized protein); PCANC_23412 (Mediator of RNA polymerase II transcription subunit 7); PCANC_16719 (acidPPc domain-containing protein); MED17-2 (Mediator of RNA polymerase II transcription subunit 17); MED6-2 (Mediator of RNA polymerase II transcription subunit 6); PCANC_13421 (Mediator of RNA polymerase II transcription subunit 31); PCANC_09718 (START domain-containing protein); PCANC_08522 (Uncharacterized protein); PCANC_08405 (Mediator of RNA polymerase II transcription subunit 14); PCANC_06655 (Uncharacterized protein); PCANC_04325 (Mediator of RNA polymerase II transcription subunit 21); PCANC_02114 (Uncharacterized protein); PCANC_02104 (Uncharacterized protein); MED4 (Mediator of RNA polymerase II transcription subunit 4); MED10 (Mediator of RNA polymerase II transcription subunit 10)
Mediator complex: PCANC_25295 (Uncharacterized protein); PCANC_21119 (Mediator of RNA polymerase II transcription subunit 21); PCANC_00545 (Uncharacterized protein); MED6 (Mediator of RNA polymerase II transcription subunit 6); MED17 (Mediator of RNA polymerase II transcription subunit 17); PCANC_04599 (Protein kinase domain-containing protein); PCANC_08220 (Mediator of RNA polymerase II transcription subunit 14); PCANC_16410 (Mediator of RNA polymerase II transcription subunit 31); PCANC_23412 (Mediator of RNA polymerase II transcription subunit 7); PCANC_16719 (acidPPc domain-containing protein); MED17-2 (Mediator of RNA polymerase II transcription subunit 17); MED6-2 (Mediator of RNA polymerase II transcription subunit 6); PCANC_13421 (Mediator of RNA polymerase II transcription subunit 31); PCANC_08405 (Mediator of RNA polymerase II transcription subunit 14); PCANC_06655 (Uncharacterized protein); PCANC_04325 (Mediator of RNA polymerase II transcription subunit 21); PCANC_02104 (Uncharacterized protein); MED4 (Mediator of RNA polymerase II transcription subunit 4); MED10 (Mediator of RNA polymerase II transcription subunit 10)
Core mediator complex, and Subunit 17 of Mediator complex: PCANC_00545 (Uncharacterized protein); MED17 (Mediator of RNA polymerase II transcription subunit 17); PCANC_16410 (Mediator of RNA polymerase II transcription subunit 31); PCANC_23412 (Mediator of RNA polymerase II transcription subunit 7); PCANC_16719 (acidPPc domain-containing protein); MED6-2 (Mediator of RNA polymerase II transcription subunit 6); PCANC_08405 (Mediator of RNA polymerase II transcription subunit 14); PCANC_06655 (Uncharacterized protein); MED4 (Mediator of RNA polymerase II transcription subunit 4); MED10 (Mediator of RNA polymerase II transcription subunit 10)
Core mediator complex, and Mediator complex: PCANC_00545 (Uncharacterized protein); PCANC_23412 (Mediator of RNA polymerase II transcription subunit 7); PCANC_06655 (Uncharacterized protein); MED4 (Mediator of RNA polymerase II transcription subunit 4); MED10 (Mediator of RNA polymerase II transcription subunit 10)
Core mediator complex, and Subunit 21 of Mediator complex: PCANC_21119 (Mediator of RNA polymerase II transcription subunit 21); MED6 (Mediator of RNA polymerase II transcription subunit 6); PCANC_04599 (Protein kinase domain-containing protein); PCANC_13421 (Mediator of RNA polymerase II transcription subunit 31); PCANC_02104 (Uncharacterized protein)
Protein of unknown function (DUF1765), and Phosphopantetheine binding: PCANC_02077 (Uncharacterized protein); PCANC_08893 (Uncharacterized protein); PCANC_21131 (Uncharacterized protein); PCANC_24976 (Uncharacterized protein); PCANC_10298 (Uncharacterized protein)
Mycolic acid cyclopropane synthase, and Protein of unknown function DUF1365: PCANC_28135 (Uncharacterized protein); PCANC_13891 (Uncharacterized protein); PCANC_16396 (Uncharacterized protein); PCANC_11531 (Uncharacterized protein); PCANC_13406 (Uncharacterized protein); PCANC_00344 (Uncharacterized protein)
